Redox Metabolism in Thermoactinospora rubra YIM 77501
Subsystem of EMBL GEMs Thermoactinospora rubra YIM 77501, a genome-scale metabolic model of Thermoactinospora rubra YIM 77501. It holds 4 reactions and 6 genes.
The model file names no subsystems; reactions are grouped by the subsystem or pathway that their identifiers have in BiGG, VMH, KEGG or MetaCyc, so a group may be only a fragment of its pathway.

1. BMNMSHS
   Mycothiol (reduced) + Bimane -> 2 H+ + Bimane conjugated mycothiol (mtb)  (cytosol)

2. Cys-1D-myo-inositol 2-deoxy-D-glucopyranoside synthase
   ATP + L-Cysteine + 1D-myo-inositol 2-deoxy-D-glucopyranoside -> AMP + 2 H+ + Diphosphate + Cys-1D-myo-inositol 2-deoxy-D-glucopyranoside  (cytosol)
   Genes: WP_084958291.1

3. Peroxidase (multiple substrates), EC 1.11.1.7
   Hydrogen peroxide + Methanol -> Formaldehyde + 2 H2O  (cytosol)
   Genes: WP_084965741.1

4. Aldehyde dehydrogenase  formaldehyde  NAD, EC 1.2.1.46
   Formaldehyde + H2O + Nicotinamide adenine dinucleotide -> Formate + 2 H+ + Nicotinamide adenine dinucleotide - reduced  (cytosol)
   Genes: WP_084961084.1 or WP_084964314.1 or WP_084964640.1 or WP_084965588.1